Organism: Ipomoea triloba

Inferred computationally, by protein orthology, from the curated rice pathway; names of forms and residue numbers follow that pathway's proteins.

Steps:

Reaction 1: 3-phosphoshikimate 1-carboxyvinyltransferase
IPPP + FAPP → geranylgeranyl diphosphate + PPi
Takes place in: plastid stroma
Catalysed by: LOC116020958, geranylgeranyl diphosphate synthase activity (EC 2.5.1.29)
Where:
  IPPP = isopentenyl diphosphate(3-)
  FAPP = 2-trans,6-trans-farnesyl diphosphate(3-)
  geranylgeranyl diphosphate = 2-trans,6-trans,10-trans-geranylgeranyl diphosphate

Members (1): LOC116020958

Name of the pathway: Geranylgeranyldiphosphate biosynthesis II (plastidic)
Plant Reactome R-ITR-1119545; GO: geranylgeranyl diphosphate biosynthetic process (GO:0033386)

Parent pathway: Secondary metabolism